Organism: Ruegeria halocynthiae. Proteins placed by automatic annotation (unreviewed entries).

Sub-pathway: alpha-ribazole from 5,6-dimethylbenzimidazole
Step 1 of 2: nicotinate-nucleotide--dimethylbenzimidazole phosphoribosyltransferase (EC 2.4.2.21). Genes: cobT (SAMN05444358_1011073, A0A1H2UB99)
  5,6-dimethylbenzimidazole + nicotinate beta-D-ribonucleotide = alpha-ribazole 5'-phosphate + nicotinate + H(+) [RHEA:11196]

Pathway: alpha-ribazole biosynthesis (nucleoside biosynthesis) in Ruegeria halocynthiae.
